Organism: Nonomuraea jiangxiensis. Proteins placed by automatic annotation (unreviewed entries).

Sub-pathway: L-tryptophan from chorismate
Step 1 of 5: anthranilate synthase (EC 4.1.3.27). Genes: SAMN05421869_105262 (A0A1G8K2G8)
  chorismate + L-glutamine = anthranilate + pyruvate + L-glutamate + H(+) [RHEA:21732]
Step 2 of 5: anthranilate phosphoribosyltransferase (EC 2.4.2.18). Genes: trpD (SAMN05421869_10413, A0A1G8H0L2), trpD (SAMN05421869_107178, A0A1G8NNV2)
  N-(5-phospho-beta-D-ribosyl)anthranilate + diphosphate = 5-phospho-alpha-D-ribose 1-diphosphate + anthranilate [RHEA:11768]
Step 3 of 5: phosphoribosylanthranilate isomerase (EC 5.3.1.24). Genes: trpF (SAMN05421869_105244, A0A1G8K0R7)
  N-(5-phospho-beta-D-ribosyl)anthranilate = 1-(2-carboxyphenylamino)-1-deoxy-D-ribulose 5-phosphate [RHEA:21540]
Step 4 of 5: indole-3-glycerol-phosphate synthase (EC 4.1.1.48). Genes: trpC (SAMN05421869_104238, A0A1G8HP07)
  1-(2-carboxyphenylamino)-1-deoxy-D-ribulose 5-phosphate + H(+) = (1S,2R)-1-C-(indol-3-yl)glycerol 3-phosphate + CO2 + H2O [RHEA:23476]
Step 5 of 5: tryptophan synthase (EC 4.2.1.20). Genes: trpB (SAMN05421869_101284, A0A1G7Z1H1), trpA (SAMN05421869_101283, A0A1G7Z203), trpB (SAMN05421869_104239, A0A1G8HP48), trpA (SAMN05421869_104240, A0A1G8HP83), trpB (SAMN05421869_12016, A0A1G9FN69)
  (1S,2R)-1-C-(indol-3-yl)glycerol 3-phosphate + L-serine = D-glyceraldehyde 3-phosphate + L-tryptophan + H2O [RHEA:10532]

Pathway: L-tryptophan biosynthesis (amino-acid biosynthesis) in Nonomuraea jiangxiensis.
